Tetrahydrofolate biosynthesis in Halococcus morrhuae DSM 1307

Class: Cofactor biosynthesis. Proteins placed by automatic annotation (unreviewed entries).

Sub-pathway: 2-amino-4-hydroxy-6-hydroxymethyl-7,8-dihydropteridine diphosphate from 7,8-dihydroneopterin triphosphate
Step 3 of 4: dihydroneopterin aldolase (EC 4.1.2.25). Genes: mptD (C448_02426, M0MT85)
  7,8-dihydroneopterin = 6-hydroxymethyl-7,8-dihydropterin + glycolaldehyde [RHEA:10540]
Step 4 of 4: 2-amino-4-hydroxy-6-hydroxymethyldihydropteridine diphosphokinase (EC 2.7.6.3). Genes: mptE (C448_04464, M0MPU6)
  6-hydroxymethyl-7,8-dihydropterin + ATP = (7,8-dihydropterin-6-yl)methyl diphosphate + AMP + H(+) [RHEA:11412]
